# Steroid biosynthesis - Podospora pseudoanserina
KEGG pathway ppsa00100
Organism: Podospora pseudoanserina (Eukaryotes > Fungi > Ascomycetes > Sordariomycetes)
Genes are placed on KEGG's reference pathway by orthology. The organism may not use every step.
Class: Metabolism > Lipid metabolism

## Ergocalciferol biosynthesis, FPP => ergosterol/ergocalciferol (module M00102, complete in this genome)
1) trans,trans-Farnesyl diphosphate => Presqualene diphosphate. 2 trans,trans-Farnesyl diphosphate <=> Diphosphate + Presqualene diphosphate (R00702, EC 2.5.1.21). Catalysed by farnesyl-diphosphate farnesyltransferase: ERG9 (QC764_504960).
2) Presqualene diphosphate => Squalene. Presqualene diphosphate + NADPH + H+ <=> Diphosphate + Squalene + NADP+ (R02872, EC 2.5.1.21). Catalysed by farnesyl-diphosphate farnesyltransferase: ERG9.
3) Squalene => (S)-2,3-Epoxysqualene. Squalene + Oxygen + [Reduced NADPH---hemoprotein reductase] <=> (S)-2,3-Epoxysqualene + [Oxidized NADPH---hemoprotein reductase] + H2O (R02874, EC 1.14.14.17). Catalysed by squalene monooxygenase: ERG1 (QC764_605940).
4) (S)-2,3-Epoxysqualene <=> Lanosterol (R03199, EC 5.4.99.7). Catalysed by lanosterol synthase: ERG7 (QC764_207490).
5) Lanosterol => 4,4-Dimethyl-5alpha-cholesta-8,14,24-trien-3beta-ol. Lanosterol + 3 [Reduced NADPH---hemoprotein reductase] + 3 Oxygen <=> 4,4-Dimethyl-5alpha-cholesta-8,14,24-trien-3beta-ol + Formate + 3 [Oxidized NADPH---hemoprotein reductase] + 4 H2O (R05640, EC 1.14.14.154). Catalysed by sterol 14alpha-demethylase: ERG11 (QC764_104470).
6) 4,4-Dimethyl-5alpha-cholesta-8,14,24-trien-3beta-ol => 14-Demethyllanosterol. 14-Demethyllanosterol + NADP+ <=> 4,4-Dimethyl-5alpha-cholesta-8,14,24-trien-3beta-ol + NADPH + H+ (R05639, EC 1.3.1.70). Catalysed by Delta14-sterol reductase: ERG24 (QC764_703210).
7) 14-Demethyllanosterol => 4alpha-Methylzymosterol-4-carboxylate. 14-Demethyllanosterol + 6 Ferrocytochrome b5 + 3 Oxygen + 6 H+ <=> 4alpha-Methylzymosterol-4-carboxylate + 6 Ferricytochrome b5 + 4 H2O (R07509, EC 1.14.18.9). Catalysed by methylsterol monooxygenase: ERG25 (QC764_606020).
8) 4alpha-Methylzymosterol-4-carboxylate => 3-Keto-4-methylzymosterol. 4alpha-Methylzymosterol-4-carboxylate + NADP+ <=> 3-Keto-4-methylzymosterol + NADPH + H+ + CO2 (R07494, EC 1.1.1.170). Catalysed by sterol-4alpha-carboxylate 3-dehydrogenase (decarboxylating): ERG26 (QC764_113320).
9) 3-Keto-4-methylzymosterol => 4alpha-Methylzymosterol. 3-Keto-4-methylzymosterol + NADPH + H+ <=> 4alpha-Methylzymosterol + NADP+ (R07495, EC 1.1.1.270). Catalysed by 3-keto steroid reductase: ERG27 (QC764_408110).
10) 4alpha-Methylzymosterol => 4alpha-Carboxy-5alpha-cholesta-8,24-dien-3beta-ol. 4alpha-Methylzymosterol + 6 Ferrocytochrome b5 + 3 Oxygen + 6 H+ <=> 4alpha-Carboxy-5alpha-cholesta-8,24-dien-3beta-ol + 6 Ferricytochrome b5 + 4 H2O (R12403, EC 1.14.18.9). Catalysed by methylsterol monooxygenase: ERG25.
11) 4alpha-Carboxy-5alpha-cholesta-8,24-dien-3beta-ol => Zymosterone. 4alpha-Carboxy-5alpha-cholesta-8,24-dien-3beta-ol + NADP+ <=> Zymosterone + NADPH + H+ + CO2 (R12404, EC 1.1.1.170). Catalysed by sterol-4alpha-carboxylate 3-dehydrogenase (decarboxylating): ERG26.
12) Zymosterone => Zymosterol. Zymosterone + NADPH + H+ <=> Zymosterol + NADP+ (R12405, EC 1.1.1.270). Catalysed by 3-keto steroid reductase: ERG27.
13) Zymosterol => Fecosterol. S-Adenosyl-L-methionine + Zymosterol <=> S-Adenosyl-L-homocysteine + Fecosterol (R04427, EC 2.1.1.41). Catalysed by sterol 24-C-methyltransferase: ERG6_1 (QC764_115810), ERG6_2 (QC764_124410).
14) Fecosterol <=> Episterol (R07497). Catalysed by C-8 sterol isomerase: ERG2 (QC764_211010).
15) Episterol => 5-Dehydroepisterol. Episterol + 2 Ferrocytochrome b5 + Oxygen + 2 H+ <=> 5-Dehydroepisterol + 2 Ferricytochrome b5 + 2 H2O (R07491, EC 1.14.19.20). Catalysed by Delta7-sterol 5-desaturase: ERG3 (QC764_710650).
16) 5-Dehydroepisterol => Ergosta-5,7,22,24(28)-tetraen-3beta-ol. 5-Dehydroepisterol + NADPH + H+ + Oxygen <=> Ergosta-5,7,22,24(28)-tetraen-3beta-ol + NADP+ + 2 H2O (R07506, EC 1.14.19.41). Catalysed by sterol 22-desaturase: QC764_202070, ERG5 (QC764_304420).
17) Ergosta-5,7,22,24(28)-tetraen-3beta-ol => Ergosterol. Ergosterol + NADP+ <=> Ergosta-5,7,22,24(28)-tetraen-3beta-ol + NADPH + H+ (R05641, EC 1.3.1.71). Catalysed by Delta24(24(1))-sterol reductase: ERG4 (QC764_202990).
18) Ergosterol => Vitamin D2. Ergosterol + hn <=> Vitamin D2 (R03677). Non-enzymatic.

## Cholesterol biosynthesis, FPP => cholesterol (module M00101, partly present)
1) trans,trans-Farnesyl diphosphate => Presqualene diphosphate. Reaction R00702 (ERG9), as in step 1 of module M00102.
2) Presqualene diphosphate => Squalene. Reaction R02872 (ERG9), as in step 2 of module M00102.
3) Squalene => (S)-2,3-Epoxysqualene. Reaction R02874 (ERG1), as in step 3 of module M00102.
4) (S)-2,3-Epoxysqualene => Lanosterol. Reaction R03199 (ERG7), as in step 4 of module M00102.
5) Lanosterol => 4,4-Dimethyl-5alpha-cholesta-8,14,24-trien-3beta-ol. Reaction R05640 (ERG11), as in step 5 of module M00102.
6) 4,4-Dimethyl-5alpha-cholesta-8,14,24-trien-3beta-ol => 14-Demethyllanosterol. Reaction R05639 (ERG24), as in step 6 of module M00102.
7) 14-Demethyllanosterol => 4alpha-Methylzymosterol-4-carboxylate. Reaction R07509 (ERG25), as in step 7 of module M00102.
8) 4alpha-Methylzymosterol-4-carboxylate => 3-Keto-4-methylzymosterol. Reaction R07494 (ERG26), as in step 8 of module M00102.
9) 3-Keto-4-methylzymosterol => 4alpha-Methylzymosterol. Reaction R07495 (ERG27), as in step 9 of module M00102.
10) 4alpha-Methylzymosterol => 4alpha-Carboxy-5alpha-cholesta-8,24-dien-3beta-ol. Reaction R12403 (ERG25), as in step 10 of module M00102.
11) 4alpha-Carboxy-5alpha-cholesta-8,24-dien-3beta-ol => Zymosterone. Reaction R12404 (ERG26), as in step 11 of module M00102.
12) Zymosterone => Zymosterol. Reaction R12405 (ERG27), as in step 12 of module M00102.
13) Zymosterol <=> 5alpha-Cholest-8-en-3beta-ol. Reaction R07498. No gene is listed for this step.
14) 5alpha-Cholest-8-en-3beta-ol => Lathosterol. Lathosterol <=> 5alpha-Cholest-8-en-3beta-ol (R03353, EC 5.3.3.5). Catalysed by cholestenol Delta-isomerase: QC764_701670.
15) Lathosterol => 7-Dehydrocholesterol. Lathosterol + 2 Ferrocytochrome b5 + Oxygen + 2 H+ <=> 7-Dehydrocholesterol + 2 Ferricytochrome b5 + 2 H2O (R07215, EC 1.14.19.20). Catalysed by Delta7-sterol 5-desaturase: ERG3.
16) 7-Dehydrocholesterol => Cholesterol. Reaction R01451 or R01456. No gene is listed for this step.

## Further reactions
Cycloartenol => 24-Methylidenecycloartanol. Cycloartenol + S-Adenosyl-L-methionine <=> 24-Methylidenecycloartanol + S-Adenosyl-L-homocysteine (R07481, EC 2.1.1.41). Catalysed by sterol 24-C-methyltransferase: ERG6_1, ERG6_2.
Obtusifoliol => 4alpha-Methyl-5alpha-ergosta-8,14,24(28)-trien-3beta-ol. Obtusifoliol + 3 [Reduced NADPH---hemoprotein reductase] + 3 Oxygen <=> 4alpha-Methyl-5alpha-ergosta-8,14,24(28)-trien-3beta-ol + Formate + 3 [Oxidized NADPH---hemoprotein reductase] + 4 H2O (R05731, EC 1.14.14.154). Catalysed by sterol 14alpha-demethylase: ERG11.
4alpha-Methyl-5alpha-ergosta-8,14,24(28)-trien-3beta-ol => 4alpha-Methylfecosterol. 4alpha-Methyl-5alpha-ergosta-8,14,24(28)-trien-3beta-ol + NADPH + H+ <=> 4alpha-Methylfecosterol + NADP+ (R07483, EC 1.3.1.70). Catalysed by Delta14-sterol reductase: ERG24.
4alpha-Methylfecosterol <=> 24-Methylenelophenol (R07484, EC 5.3.3.5). Catalysed by cholestenol Delta-isomerase: QC764_701670.
Delta7-Avenasterol => 5-Dehydroavenasterol. Delta7-Avenasterol + 2 Ferrocytochrome b5 + Oxygen + 2 H+ <=> 5-Dehydroavenasterol + 2 Ferricytochrome b5 + 2 H2O (R07486, EC 1.14.19.20). Catalysed by Delta7-sterol 5-desaturase: ERG3.
Episterol => 5,7,24(28)-Ergostatrienol. Episterol + 2 Ferrocytochrome b5 + Oxygen + 2 H+ <=> 5,7,24(28)-Ergostatrienol + 2 Ferricytochrome b5 + 2 H2O (R07505). Catalysed by Delta7-sterol 5-desaturase: ERG3.
Lanosterol => 4,4-Dimethyl-5alpha-cholesta-8,14,24-trien-3beta-ol. Lanosterol + 6 Reduced ferredoxin + 6 H+ + 3 Oxygen <=> 4,4-Dimethyl-5alpha-cholesta-8,14,24-trien-3beta-ol + Formate + 6 Oxidized ferredoxin + 4 H2O (R12323, EC 1.14.15.36). Catalysed by sterol 14alpha-demethylase: ERG11.
Zymosterol <=> 5alpha-Cholesta-7,24-dien-3beta-ol (R04804, EC 5.3.3.5). Catalysed by cholestenol Delta-isomerase: QC764_701670.
Cholesterol <=> Cholesterol ester. Acyl-CoA + Cholesterol <=> CoA + Cholesterol ester (R01461, EC 2.3.1.26). Catalysed by sterol O-acyltransferase: ARE2_1 (QC764_203980), ARE2_2 (QC764_402360).
Cholesterol ester => Cholesterol. Cholesterol ester + H2O <=> Cholesterol + Fatty acid (R01462, EC 3.1.1.13). Catalysed by lysosomal acid lipase/cholesteryl ester hydrolase: TGL1 (QC764_119760); TAG lipase / steryl ester hydrolase / phospholipase A2 / LPA acyltransferase: TGL5 (QC764_504780).

## Modules complete in this genome
Ergocalciferol biosynthesis, FPP => ergosterol/ergocalciferol (M00102)
